Phenylalanine metabolism - Aurantiacibacter atlanticus
KEGG pathway ery00360
Organism: Aurantiacibacter atlanticus (Prokaryotes > Bacteria > Alphaproteobacteria > Aurantiacibacter)
Genes are placed on KEGG's reference pathway by orthology. The organism may not use every step.
Class: Metabolism > Amino acid metabolism

Reactions
  trans-Cinnamate => cis-3-(3-Carboxyethenyl)-3,5-cyclohexadiene-1,2-diol. trans-Cinnamate + Oxygen + NADH + H+ <=> cis-3-(3-Carboxyethenyl)-3,5-cyclohexadiene-1,2-diol + NAD+ (R06783, EC 1.14.12.19). Catalysed by 3-phenylpropionate/trans-cinnamate dioxygenase ferredoxin reductase component: CP97_14255, CP97_01570; 3-phenylpropionate/trans-cinnamate dioxygenase ferredoxin component: CP97_03095.
  2-Hydroxy-2,4-pentadienoate => 4-Hydroxy-2-oxopentanoate. 2-Hydroxy-2,4-pentadienoate + H2O <=> 4-Hydroxy-2-oxopentanoate (R02601, EC 4.2.1.80). Catalysed by 2-keto-4-pentenoate hydratase: CP97_14220, CP97_03140.
  4-Hydroxy-2-oxopentanoate => Acetaldehyde. Acetaldehyde + Pyruvate <=> 4-Hydroxy-2-oxopentanoate (R00750, EC 4.1.3.39). Catalysed by 4-hydroxy 2-oxovalerate aldolase: CP97_03150, CP97_14230.
  Acetaldehyde <=> Acetyl-CoA. Acetaldehyde + CoA + NAD+ <=> Acetyl-CoA + NADH + H+ (R00228, EC 1.2.1.10). Catalysed by acetaldehyde dehydrogenase: CP97_03145, CP97_14225.
  5-Carboxy-2-pentenoyl-CoA => (3S)-3-Hydroxyadipyl-CoA. 5-Carboxy-2-pentenoyl-CoA + H2O <=> (3S)-3-Hydroxyadipyl-CoA (R06942, EC 4.2.1.17). Catalysed by enoyl-CoA hydratase: CP97_13905.
  Phenylpropanoate => cis-3-(Carboxy-ethyl)-3,5-cyclo-hexadiene-1,2-diol. Phenylpropanoate + Oxygen + NADH + H+ <=> cis-3-(Carboxy-ethyl)-3,5-cyclo-hexadiene-1,2-diol + NAD+ (R06782, EC 1.14.12.19). Catalysed by 3-phenylpropionate/trans-cinnamate dioxygenase ferredoxin reductase component: CP97_14255, CP97_01570; 3-phenylpropionate/trans-cinnamate dioxygenase ferredoxin component: CP97_03095.
  Phenylpyruvate <=> L-Phenylalanine. L-Phenylalanine + 2-Oxoglutarate <=> Phenylpyruvate + L-Glutamate (R00694, EC 2.6.1.1, 2.6.1.57, 2.6.1.9). Catalysed by aspartate aminotransferase: CP97_01165; histidinol-phosphate aminotransferase: CP97_14330, CP97_03585; aromatic-amino-acid transaminase: CP97_13445.
  Phenylpyruvate => 2-Hydroxyphenylacetate. Phenylpyruvate + Oxygen <=> 2-Hydroxyphenylacetate + CO2 (R01372, EC 1.13.11.27). Catalysed by 4-hydroxyphenylpyruvate dioxygenase: CP97_09710.
  L-Phenylalanine => 2-Phenylacetamide. L-Phenylalanine + Oxygen <=> 2-Phenylacetamide + CO2 (R00698, EC 1.11.1.21). Catalysed by catalase-peroxidase: CP97_04230.
  L-Phenylalanine => L-Tyrosine. Tetrahydrobiopterin + L-Phenylalanine + Oxygen <=> Dihydrobiopterin + L-Tyrosine + H2O (R01795, EC 1.14.16.1). Catalysed by phenylalanine-4-hydroxylase: CP97_01225.
  Phenylethyl alcohol <=> Phenylacetaldehyde. Phenylethyl alcohol + NAD+ <=> Phenylacetaldehyde + NADH + H+ (R02611, EC 1.1.1.90). Catalysed by aryl-alcohol dehydrogenase: CP97_14015.
